Organism: Burkholderia singularis. Proteins placed by automatic annotation (unreviewed entries).

Sub-pathway: D-ribose 5-phosphate from D-ribulose 5-phosphate (non-oxidative stage)
Step 1 of 1: ribose-5-phosphate isomerase (EC 5.3.1.6). Genes: rpiA (WS67_16925, A0A103E0A7)
  aldehydo-D-ribose 5-phosphate = D-ribulose 5-phosphate [RHEA:14657]

Sub-pathway: D-glyceraldehyde 3-phosphate and beta-D-fructose 6-phosphate from D-ribose 5-phosphate and D-xylulose 5-phosphate (non-oxidative stage)
Step 2 of 3: transaldolase (EC 2.2.1.2). Genes: tal (WS67_00170, A0A103E7H1)
  D-sedoheptulose 7-phosphate + D-glyceraldehyde 3-phosphate = D-erythrose 4-phosphate + beta-D-fructose 6-phosphate [RHEA:17053]

Sub-pathway: D-ribulose 5-phosphate from D-glucose 6-phosphate (oxidative stage)
Step 1 of 3: glucose-6-phosphate dehydrogenase (NADP(+)) (EC 1.1.1.49); glucose-6-phosphate dehydrogenase [NAD(P)(+)] (EC 1.1.1.363). Genes: zwf (WS67_01310, A0A103DWY0)
  D-glucose 6-phosphate + NADP(+) = 6-phospho-D-glucono-1,5-lactone + NADPH + H(+) [RHEA:15841]
Step 2 of 3: 6-phosphogluconolactonase (EC 3.1.1.31). Genes: pgl (WS67_01315, A0A103DWY2)
  6-phospho-D-glucono-1,5-lactone + H2O = 6-phospho-D-gluconate + H(+) [RHEA:12556]
Step 3 of 3: phosphogluconate dehydrogenase (NADP(+)-dependent, decarboxylating) (EC 1.1.1.44). Genes: WS67_08280 (A0A124P9J5)
  6-phospho-D-gluconate + NADP(+) = D-ribulose 5-phosphate + CO2 + NADPH [RHEA:10116]

Pathway: pentose phosphate pathway (carbohydrate degradation) in Burkholderia singularis.
